Phytohormone action > brassinosteroid > biosynthesis > steroid 22-alpha-hydroxylase (DWF4)
Vanilla planifolia, MapMan bin assignment (PLAZA 5.0)

Identifier: 11.3.1.1
Parent bin: Phytohormone action > brassinosteroid > biosynthesis

Genes assigned to this bin (3):
- HPP92_024949
- HPP92_026519
- HPP92_007726
